Serine palmitoyltransferase 1

Organism: Caenorhabditis elegans

Subunits:
Serine palmitoyltransferase 2 (sptl-2, UniProt Q95ZT7), EC 2.3.1.50. Component of the serine palmitoyltransferase (SPT) that catalyzes the first committed step in sphingolipid biosynthesis, which is the condensation of an acyl-CoA species and L-serine. The catalytic core is composed of a heterodimer of sptl-1 and sptl-2 or sptl-1 and sptl-3 (By similarity). Required for the specification of abicobasal polarity and development of the gut lumen.
Serine palmitoyltransferase 1 (sptl-1, UniProt Q5R3Y5), EC 2.3.1.50. Component of the serine palmitoyltransferase (SPT) that catalyzes the first committed step in sphingolipid biosynthesis, which is the condensation of an acyl-CoA species and L-serine. The catalytic core is composed of a heterodimer of sptl-1 and sptl-2 or sptl-1 and sptl-3 (By similarity). Required for the specification of abicobasal polarity and development of the gut lumen.

Reactions catalysed:
Palmityl-CoA + L-Serine => 3-Dehydrosphinganine + Carbon dioxide